Agmatine biosynthesis in Ectothiorhodospira magna

Class: Amine and polyamine biosynthesis. Proteins placed by automatic annotation (unreviewed entries).

Sub-pathway: agmatine from L-arginine
Step 1 of 1: arginine decarboxylase (EC 4.1.1.19). Genes: speA (SAMN05421693_12344, A0A1H9EY95)
  L-arginine + H(+) = agmatine + CO2 [RHEA:17641]
